Organism: Sorghum bicolor
Source: MapMan bin assignment (PLAZA 5.0)

Genes assigned to this bin (1):
- LOC8068347 (nuclear pore complex protein NUP107)

MapMan bin: Protein translocation > nucleus > nucleocytoplasmic transport > nuclear pore complex (NPC) > outer ring > scaffold nucleoporin (NUP107)
Identifier: 23.5.1.1.1.2
Parent bin: Protein translocation > nucleus > nucleocytoplasmic transport > nuclear pore complex (NPC) > outer ring
